One subsystem of EMBL GEMs Frateuria aurantia DSM 6220, a genome-scale metabolic model of Frateuria aurantia DSM 6220: 3 reactions and 3 genes.
The model file names no subsystems; reactions are grouped by the subsystem or pathway that their identifiers have in BiGG, VMH, KEGG or MetaCyc, so a group may be only a fragment of its pathway.

1. Acyl Carrier Protein Synthase, EC 3.6.1.-
   CoA + H2O → 2 H+ + Pantetheine 4'-phosphate + Adenosine 3',5'-bisphosphate  (cytosol)
   Genes: WP_014403080.1

2. 2C-methyl-D-erythritol 2,4 cyclodiphosphate dehydratase
   2-C-methyl-D-erythritol 2,4-cyclodiphosphate + H+ + Ferredoxin (reduced form 4:2) → 1-hydroxy-2-methyl-2-(E)-butenyl 4-diphosphate + H2O + Ferredoxin (oxidized form 4:2)  (cytosol)
   Genes: WP_014402321.1

3. Phosphopantothenate-cysteine ligase, EC 6.3.2.5
   D-4'-Phosphopantothenate + CTP + L-Cysteine → N-((R)-4-Phosphopantothenoyl)-L-cysteine + CDP + H+ + Phosphate  (cytosol)
   Genes: WP_014404589.1

Genes: WP_014403080.1, WP_014402321.1, WP_014404589.1

Subsystem: Vitamins and Cofactor Biosynthesis